# Fatty acid degradation - Nitrospina watsonii
KEGG pathway nwt00071
Organism: Nitrospina watsonii (Prokaryotes > Bacteria > Nitrospinota > Nitrospina)
Projected from a reference pathway through KEGG orthologs, so not all of it need apply to this organism.
Class: Metabolism > Lipid metabolism

Reactions:
  trans-Hexadec-2-enoyl-CoA <=> (S)-3-Hydroxyhexadecanoyl-CoA. (S)-3-Hydroxyhexadecanoyl-CoA <=> trans-Hexadec-2-enoyl-CoA + H2O (R04738, EC 4.2.1.17). Catalysed by enoyl-CoA hydratase: fadB (NSPWAT_1099).
  trans-Tetradec-2-enoyl-CoA <=> (S)-3-Hydroxytetradecanoyl-CoA. (S)-3-Hydroxytetradecanoyl-CoA <=> trans-Tetradec-2-enoyl-CoA + H2O (R04740, EC 4.2.1.17). Catalysed by enoyl-CoA hydratase: fadB.
  2-trans-Dodecenoyl-CoA <=> (S)-3-Hydroxydodecanoyl-CoA. (S)-3-Hydroxydodecanoyl-CoA <=> 2-trans-Dodecenoyl-CoA + H2O (R04170, EC 4.2.1.17). Catalysed by enoyl-CoA hydratase: fadB.
  trans-Dec-2-enoyl-CoA <=> (S)-Hydroxydecanoyl-CoA. (S)-Hydroxydecanoyl-CoA <=> trans-Dec-2-enoyl-CoA + H2O (R04744, EC 4.2.1.17). Catalysed by enoyl-CoA hydratase: fadB.
  trans-Oct-2-enoyl-CoA <=> (S)-3-Hydroxyoctanoyl-CoA. (S)-3-Hydroxyoctanoyl-CoA <=> trans-Oct-2-enoyl-CoA + H2O (R04746, EC 4.2.1.17). Catalysed by enoyl-CoA hydratase: fadB.
  3-Oxohexanoyl-CoA <=> Butanoyl-CoA + Acetyl-CoA. Acetyl-CoA + Butanoyl-CoA <=> CoA + 3-Oxohexanoyl-CoA (R01177, EC 2.3.1.9). Catalysed by acetyl-CoA C-acetyltransferase: atoB (NSPWAT_2282), NSPWAT_2472, phaA (NSPWAT_2474).
  Crotonoyl-CoA <=> (S)-3-Hydroxybutanoyl-CoA. (S)-3-Hydroxybutanoyl-CoA <=> Crotonoyl-CoA + H2O (R03026, EC 4.2.1.17). Catalysed by enoyl-CoA hydratase: fadB.
  Acetoacetyl-CoA <=> Acetyl-CoA. 2 Acetyl-CoA <=> CoA + Acetoacetyl-CoA (R00238, EC 2.3.1.9). Catalysed by acetyl-CoA C-acetyltransferase: atoB, NSPWAT_2472, phaA.
  Acyl-carrier protein + Long-chain fatty acid <=> Long-chain acyl-[acyl-carrier protein]. ATP + Long-chain fatty acid + Acyl-carrier protein <=> AMP + Diphosphate + Long-chain acyl-[acyl-carrier protein] (R01406, EC 6.2.1.20). Catalysed by acyl-[acyl-carrier-protein]-phospholipid O-acyltransferase / long-chain-fatty-acid--[acyl-carrier-protein] ligase: NSPWAT_1587.
